One subsystem of EMBL GEMs Parachlamydia acanthamoebae UV 7, a genome-scale metabolic model of Parachlamydia acanthamoebae UV 7: 46 reactions and 1 gene.
The model file names no subsystems; reactions are grouped by the subsystem or pathway that their identifiers have in BiGG, VMH, KEGG or MetaCyc, so a group may be only a fragment of its pathway.

1. Acetate transport via diffusion (extracellular to periplasm)
   Acetate [extracellular space] <-> Acetate [periplasm]
   Genes: WP_006341532.1

2. Arsenite transport via diffusion (extracellular to periplasm)
   Arsenite [extracellular space] <-> Arsenite [periplasm]

3. L-aspartate transport via diffusion (extracellular to periplasm)
   L-Aspartate [extracellular space] <-> L-Aspartate [periplasm]

4. Butyrate transport via diffusion (extracellular to periplasm)
   Butyrate (n-C4:0) [extracellular space] <-> Butyrate (n-C4:0) [periplasm]
   Genes: WP_006341532.1

5. Calcium (Ca+2) transport via diffusion (extracellular to periplasm), EC 3.6.3.8
   Calcium [extracellular space] <-> Calcium [periplasm]
   Genes: WP_006341532.1

6. Cadmium (Cd+2) transport via diffusion (extracellular to periplasm)
   Cadmium [extracellular space] <-> Cadmium [periplasm]
   Genes: WP_006341532.1

7. Chloride (Cl-1) transport via diffusion (extracellular to periplasm)
   Chloride [extracellular space] <-> Chloride [periplasm]
   Genes: WP_006341532.1

8. CO2 transport via diffusion (extracellular to periplasm)
   CO2 [extracellular space] <-> CO2 [periplasm]
   Genes: WP_006341532.1

9. Cobalt (Co+2) transport via diffusion (extracellular to periplasm)
   Co2+ [extracellular space] <-> Co2+ [periplasm]
   Genes: WP_006341532.1

10. Copper (Cu+2) transport via diffusion (extracellular to periplasm)
   Cu2+ [extracellular space] <-> Cu2+ [periplasm]
   Genes: WP_006341532.1

11. Copper (Cu+1) transport via diffusion (extracellular to periplasm)
   Cu+ [extracellular space] <-> Cu+ [periplasm]
   Genes: WP_006341532.1

12. L-cysteine transport via diffusion (extracellular to periplasm)
   L-Cysteine [extracellular space] <-> L-Cysteine [periplasm]

13. Ethanol transport via diffusion (extracellular to periplasm)
   Ethanol [extracellular space] <-> Ethanol [periplasm]
   Genes: WP_006341532.1

14. Iron (II) transport via diffusion (extracellular to periplasm)
   Fe2+ [extracellular space] <-> Fe2+ [periplasm]
   Genes: WP_006341532.1

15. Iron (III) transport via diffusion (extracellular to periplasm)
   Fe3+ [extracellular space] <-> Fe3+ [periplasm]
   Genes: WP_006341532.1

16. Formate transport via diffusion (extracellular to periplasm)
   Formate [extracellular space] <-> Formate [periplasm]
   Genes: WP_006341532.1

17. D-glucose 1-phosphate transport via diffusion
   D-Glucose 1-phosphate [extracellular space] <-> D-Glucose 1-phosphate [periplasm]

18. Glycero-3-phosphoethanolamine transport via diffusion (extracellular to periplasm)
   Sn-Glycero-3-phosphoethanolamine [extracellular space] <-> Sn-Glycero-3-phosphoethanolamine [periplasm]

19. D-galactose 1-phosphate transport via diffusion (extracellular to periplasm)
   Alpha-D-Galactose 1-phosphate [extracellular space] <-> Alpha-D-Galactose 1-phosphate [periplasm]

20. D-glucuronat transport via diffusion (extracellular to periplasm)
   D-Glucuronate [extracellular space] <-> D-Glucuronate [periplasm]
   Genes: WP_006341532.1

21. Glycerol transport via diffusion (extracellular to periplasm)
   Glycerol [extracellular space] <-> Glycerol [periplasm]
   Genes: WP_006341532.1

22. H2O transport via diffusion (extracellular to periplasm)
   H2O [extracellular space] <-> H2O [periplasm]
   Genes: WP_006341532.1 (can also be spontaneous)

23. H2s transport via diffusion (extracellular to periplasm)
   Hydrogen sulfide [extracellular space] <-> Hydrogen sulfide [periplasm]

24. Hydrogen transport via diffusion (extracellular to periplasm)
   H2 [extracellular space] <-> H2 [periplasm]
   Genes: WP_006341532.1

25. Proton transport via diffusion (extracellular to periplasm)
   H+ [extracellular space] <-> H+ [periplasm]
   Genes: WP_006341532.1

26. L-isoleucine transport via diffusion (extracellular to periplasm)
   L-Isoleucine [extracellular space] <-> L-Isoleucine [periplasm]
   Genes: WP_006341532.1

27. Potassium transport via diffusion (extracellular to periplasm)
   Potassium [extracellular space] <-> Potassium [periplasm]
   Genes: WP_006341532.1

28. L-leucine transport via diffusion (extracellular to periplasm)
   L-Leucine [extracellular space] <-> L-Leucine [periplasm]
   Genes: WP_006341532.1

29. L-lysine transport via diffusion (extracellular to periplasm)
   L-Lysine [extracellular space] <-> L-Lysine [periplasm]
   Genes: WP_006341532.1

30. Methanol transport via diffusion (extracellular to periplasm)
   Methanol [extracellular space] <-> Methanol [periplasm]
   Genes: WP_006341532.1

31. Magnesium (Mg+2) transport via diffusion (extracellular to periplasm)
   Magnesium [extracellular space] <-> Magnesium [periplasm]
   Genes: WP_006341532.1

32. Nitrious oxide transport via diffusion (extracellular to periplasm)
   Nitrous oxide [extracellular space] <-> Nitrous oxide [periplasm]

33. Sodium transport via diffusion (extracellular to periplasm)
   Sodium [extracellular space] <-> Sodium [periplasm]
   Genes: WP_006341532.1

34. Ammonia transport via diffusion (extracellular to periplasm)
   Ammonium [extracellular space] <-> Ammonium [periplasm]
   Genes: WP_006341532.1 (can also be spontaneous)

35. Nickel transport via diffusion (extracellular to periplasm)
   Nickel [extracellular space] <-> Nickel [periplasm]
   Genes: WP_006341532.1

36. Nitrite transport via diffusion (extracellular to periplasm)
   Nitrite [extracellular space] <-> Nitrite [periplasm]
   Genes: WP_006341532.1

37. Nitrate transport via diffusion (extracellular to periplasm)
   Nitrate [extracellular space] <-> Nitrate [periplasm]
   Genes: WP_006341532.1

38. Nitric oxide transport via diffusion (extracellular to periplasm)
   Nitric oxide [extracellular space] <-> Nitric oxide [periplasm]

39. Phosphate transport via diffusion (extracellular to periplasm)
   Phosphate [extracellular space] <-> Phosphate [periplasm]
   Genes: WP_006341532.1

40. Propionate transport via diffusion
   Propionate (n-C3:0) [extracellular space] <-> Propionate (n-C3:0) [periplasm]
   Genes: WP_006341532.1

41. L-Prolinylglycine transport via diffusion (extracellular to periplasm)
   L-Prolinylglycine [extracellular space] <-> L-Prolinylglycine [periplasm]

42. Pyruvate transport via diffusion (extracellular to periplasm)
   Pyruvate [extracellular space] <-> Pyruvate [periplasm]
   Genes: WP_006341532.1

43. Sulfate transport via diffusion (extracellular to periplasm)
   Sulfate [extracellular space] <-> Sulfate [periplasm]
   Genes: WP_006341532.1

44. L-valine transport via diffusion (extracellular to periplasm)
   L-Valine [extracellular space] <-> L-Valine [periplasm]
   Genes: WP_006341532.1

45. Xanthosine transport via diffusion (extracellular to periplasm)
   Xanthosine [extracellular space] <-> Xanthosine [periplasm]

46. Zinc (Zn+2) transport via diffusion (extracellular to periplasm)
   Zinc [extracellular space] <-> Zinc [periplasm]
   Genes: WP_006341532.1

Subsystem: Transport, Outer Membrane Porin